stress > biotic > PR-proteins > PR6 (proteinase inhibitors) > trypsin inhibitor;stress
Chlamydomonas reinhardtii, MapMan bin assignment (MapMan 3, JGI v5.5)

Parent bin: stress > biotic > PR-proteins > PR6 (proteinase inhibitors)
Child terms with annotated genes: stress > biotic > PR-proteins > PR6 (proteinase inhibitors) > trypsin inhibitor;stress > biotic (1)

stress > biotic > PR-proteins > PR6 (proteinase inhibitors) > trypsin inhibitor;stress > biotic (1):
- CHLRE_08g364300v5 (uncharacterized protein)
